Organism: Zoysia japonica

Inferred computationally, by protein orthology, from the curated rice pathway; names of forms and residue numbers follow that pathway's proteins.

Steps, following the curated links (steps without a link are placed after those that make their inputs):

(1) Fructose 1,6-bisphosphate <=> dihydroxyacetone phosphate + glyceraldehyde 3-phosphate [cytosol]
Reaction: F1,6PP → DHAP + GA3P
Takes place in: cytosol
Enzyme or catalyst: fructose-bisphosphate aldolase, fructose-bisphosphate aldolase activity (EC 4.1.2.13)
Where:
  F1,6PP = beta-D-fructofuranose 1,6-bisphosphate(4-)
  DHAP = glycerone phosphate(2-)
  GA3P = D-glyceraldehyde 3-phosphate(2-)
  fructose-bisphosphate aldolase = any of Homologues of fructose-bisphospate aldolase (LOC_OS01G67860.1)
  Homologues of fructose-bisphospate aldolase (LOC_OS01G67860.1) = any of Zjn_sc00069.1.g01840.1.sm.mk, Zjn_sc00009.1.g03420.1.sm.mkhc, Zjn_sc00034.1.g03900.1.sm.mkhc, Zjn_sc00005.1.g07560.1.sm.mkhc, Zjn_sc00144.1.g00560.1.sm.mk, Zjn_sc00008.1.g05620.1.sm.mk, Zjn_sc00043.1.g00500.1.sm.mkhc
Next: step 2
Leads on, in another pathway, to: Fructose-bisphosphatase; D-glyceraldehyde 3-phosphate <=> dihydroxyacetone phosphate

(2) D-glyceraldehyde 3-phosphate + NAD+ + orthophosphate <=> 1,3-bisphospho-D-glycerate + NADH + H+ [cytosol]
Reaction: GA3P + NAD+ + Pi → 1,3BPG + NADH + H+
Takes place in: cytosol
Enzyme or catalyst: Homologues of glyceraldehyde-3-phosphate dehydrogenase (LOC_OS08G03290.1), glyceraldehyde-3-phosphate dehydrogenase (NAD+) (phosphorylating) activity (EC 1.2.1.12)
Where:
  1,3BPG = 3-phosphonato-D-glyceroyl phosphate(4-)
  Homologues of glyceraldehyde-3-phosphate dehydrogenase (LOC_OS08G03290.1) = any of Zjn_sc00071.1.g01080.1.sm.mkhc, Zjn_sc00037.1.g03630.1.sm.mkhc, Zjn_sc00063.1.g03100.1.sm.mkhc, Zjn_sc00017.1.g01250.1.sm.mkhc, Zjn_sc00037.1.g02320.1.sm.mkhc, Zjn_sc00045.1.g03190.1.sm.mkhc
Next: step 3
Leads on, in another pathway, to: 1,3-bisphospho-D-glycerate + ADP <=> 3-phosphoglycerate + ATP; Fructose 1,6-bisphosphate <=> dihydroxyacetone phosphate + glyceraldehyde 3-phosphate

(3) 1,3-bisphospho-D-glycerate + ADP <=> 3-phosphoglycerate + ATP [cytosol]
Reaction: 1,3BPG + ADP → 3PG + ATP
Takes place in: cytosol
Enzyme or catalyst: phosphoglycerate kinase, phosphoglycerate kinase activity (EC 2.7.2.3)
Where:
  3PG = 3-phosphonato-D-glycerate(3-)
  phosphoglycerate kinase = any of Homologues of phosphoglycerate kinase (LOC_OS02G07260.1)
  Homologues of phosphoglycerate kinase (LOC_OS02G07260.1) = any of Zjn_sc00040.1.g02550.1.am.mk, Zjn_sc00008.1.g02980.1.sm.mkhc, Zjn_sc00045.1.g03290.1.sm.mkhc, Zjn_sc00037.1.g03700.1.sm.mkhc, Zjn_sc00012.1.g08010.1.sm.mkhc, Zjn_sc00073.1.g00230.1.sm.mkhc, Zjn_sc00108.1.g00620.1.sm.mk, Zjn_sc00027.1.g05910.1.sm.mkhc

(4) alpha-D-glucose 6-phosphate <=> fructose-6-phosphate [cytosol]
Reaction: G6P → Fru(6)P
Takes place in: cytosol
Enzyme or catalyst: glucose 6-phosphate isomerases, glucose-6-phosphate isomerase activity (EC 5.3.1.9)
Where:
  G6P = alpha-D-glucose 6-phosphate(2-)
  Fru(6)P = beta-D-fructofuranose 6-phosphate(2-)
  glucose 6-phosphate isomerases = any of Homologues of glucose-6-phosphate isomerase A
  Homologues of glucose-6-phosphate isomerase A = any of Zjn_sc00014.1.g06090.1.sm.mkhc, Zjn_sc00013.1.g05880.1.sm.mkhc
Follows, from another pathway: Phosphoglucomutase

Genes (23): Zjn_sc00005.1.g07560.1.sm.mkhc, Zjn_sc00008.1.g02980.1.sm.mkhc, Zjn_sc00008.1.g05620.1.sm.mk, Zjn_sc00009.1.g03420.1.sm.mkhc, Zjn_sc00012.1.g08010.1.sm.mkhc, Zjn_sc00013.1.g05880.1.sm.mkhc, Zjn_sc00014.1.g06090.1.sm.mkhc, Zjn_sc00017.1.g01250.1.sm.mkhc, Zjn_sc00027.1.g05910.1.sm.mkhc, Zjn_sc00034.1.g03900.1.sm.mkhc, Zjn_sc00037.1.g02320.1.sm.mkhc, Zjn_sc00037.1.g03630.1.sm.mkhc, Zjn_sc00037.1.g03700.1.sm.mkhc, Zjn_sc00040.1.g02550.1.am.mk, Zjn_sc00043.1.g00500.1.sm.mkhc, Zjn_sc00045.1.g03190.1.sm.mkhc, Zjn_sc00045.1.g03290.1.sm.mkhc, Zjn_sc00063.1.g03100.1.sm.mkhc, Zjn_sc00069.1.g01840.1.sm.mk, Zjn_sc00071.1.g01080.1.sm.mkhc, Zjn_sc00073.1.g00230.1.sm.mkhc, Zjn_sc00108.1.g00620.1.sm.mk, Zjn_sc00144.1.g00560.1.sm.mk

These steps make up the pathway: Cytosolic glycolysis
Plant Reactome R-ZJA-1119570; GO: glycolytic process (GO:0006096)

Part of: Carbohydrate metabolism